UDP-alpha-D-glucuronate biosynthesis in Peribacillus asahii

Class: Nucleotide-sugar biosynthesis. Proteins placed by automatic annotation (unreviewed entries).

Sub-pathway: UDP-alpha-D-glucuronate from UDP-alpha-D-glucose
Step 1 of 1: UDP-glucose 6-dehydrogenase (EC 1.1.1.22). Genes: D1953_14395 (A0A398B3M7), D1953_08940 (A0A398B8Y5)
  UDP-alpha-D-glucose + 2 NAD(+) + H2O = UDP-alpha-D-glucuronate + 2 NADH + 3 H(+) [RHEA:23596]
